Lipoprotein biosynthesis (N-acyl transfer) in [Actinobacillus] rossii

Class: Protein modification. Proteins placed by automatic annotation (unreviewed entries).

Member: apolipoprotein N-acyltransferase (EC 2.3.1.269). Genes: lnt (NCTC10801_01094, A0A380TQT2)
  N-terminal S-1,2-diacyl-sn-glyceryl-L-cysteinyl-[lipoprotein] + a glycerophospholipid = N-acyl-S-1,2-diacyl-sn-glyceryl-L-cysteinyl-[lipoprotein] + a 2-acyl-sn-glycero-3-phospholipid + H(+) [RHEA:48228]
